Organism: Actinoplanes awajinensis subsp. mycoplanecinus. Proteins placed by automatic annotation (unreviewed entries).

Member. Genes: ADL15_45930 (A0A124G7P9)
  C-terminal L-cysteinyl-[HypE protein] + carbamoyl phosphate + ATP + H2O = C-terminal S-carboxamide-L-cysteinyl-[HypE protein] + AMP + phosphate + diphosphate + H(+) [RHEA:55636]

Pathway: [NiFe] hydrogenase maturation (protein modification) in Actinoplanes awajinensis subsp. mycoplanecinus.
